Glycine biosynthesis in Streptomyces sedi

Class: Amino-acid biosynthesis. Proteins placed by automatic annotation (unreviewed entries).

Sub-pathway: glycine from L-serine
Step 1 of 1: glycine hydroxymethyltransferase (EC 2.1.2.1). Genes: glyA (FH715_22835, A0A5C4UTR0)
  (6R)-5,10-methylene-5,6,7,8-tetrahydrofolate + glycine + H2O = (6S)-5,6,7,8-tetrahydrofolate + L-serine [RHEA:15481]
